Organism: Davidia involucrata
Source: MapMan bin assignment (PLAZA 5.0)

Genes assigned to this bin (3):
- Dinv05883
- Dinv09244
- Dinv16191

MapMan bin: Protein modification > cysteine disulfide formation > apoplast > atypical quiescin sulfhydryl oxidase (QSOX)
Identifier: 18.12.4.1
Parent bin: Protein modification > cysteine disulfide formation > apoplast
